jasmonic acid biosynthesis

Organism: Amaranthus hypochondriacus
Source: AhypochondriacusCyc enzyme list, placed on PMN pathways by enzyme name (computationally predicted pathway/genome database)

Identifier: PWY-735
Synonyms: jasmonate biosynthesis
Pathway class: Jasmonate Biosynthesis; Fatty Acid Derivative Biosynthesis
Evidence in the reference record: computational

Summary (from the reference record of this pathway):
Jasmonic acid (JA), its cyclic precursors and derivatives are collectively referred to as jasmonates (JAs). Jasmonates are important intracellular regulators mediating diverse developmental processes, such as seed germination, flower and fruit development, leaf abscission, and senescence [PMID 11607536]. In addition, jasmonates induce plant defense responses against a group of pathogens [PMID 10066616] and mechanical or herbivorous insect-driven wounding [PMID 1594598]. JA biosynthesis starts with the conversion of linolenate to 12-oxo-phytodienoate (OPDA) in the chloroplast, by sequential actions of lipoxygenase (LOX), allene oxide synthase (AOS) and allene oxide cyclase (AOC). OPDA once formed in the chloroplast needs to be transported into the peroxisome where it is reduced by OPDA reductase to give rise to 3-oxo-2(cis-2'-pentenyl)-cyclopentane-1-octanoate (OPC8). OPC8, in its CoA form, is converted to JA by shortening six carbons from the octanoate side chain via three cycles of beta oxidation. The final steps of JA synthesis is catalyzed by three core enzymes of the beta-oxidation cycle, acyl-CoA oxidase (ACX), multifunctional protein containing 2-trans-enoyl-CoA hydratase and 3-hydroxyacyl-CoA dehydrogenase activities, and 3-ketoacyl-CoA thiolase (KAT). JA biosynthesis is regulated at the transcriptional level. Strong correlation of gene expression of the Arabidopsis OPR3 (At2g06050) with 13-LOX (At1g72520, At1g17420), AOC (At3g25780), AOS (At5g42650) and OPCL1 (At1g20510) was reported in [PMID 16963437].

Reaction steps:
1. dioxygen + α-linolenate => 13(S)-HPOTE (EC 1.13.11.12; RXN-1321)
   enzyme: linolenate 13S-lipoxygenase, encoded by AH013381, AH022350, AH004925, AH010916, AH010919, AH010917, AH004511
2. 13(S)-HPOTE => H2O + (9Z,13S,15Z)-12,13-epoxyoctadeca-9,11,15-trienoate (EC 4.2.1.92; RXN1F-19)
   enzyme: allene oxide synthase, encoded by AH001880, AH000844, AH001881, AH000843, AH001866, AH014657
3. (9Z,13S,15Z)-12,13-epoxyoctadeca-9,11,15-trienoate => 12-oxo-cis-10,15-phytodienoate (EC 5.3.99.6; ALLENE-OXIDE-CYCLASE-RXN)
   enzyme: allene oxide cyclase, encoded by AH001881, AH001866, AH022900, AH016503
4. H+ + NADPH + 12-oxo-cis-10,15-phytodienoate => NADP+ + 3-oxo-2-(cis-2'-pentenyl)-cyclopentane-1-octanoate (EC 1.3.1.42; 12-OXOPHYTODIENOATE-REDUCTASE-RXN)
   enzyme: 12-oxophytodienoate reductase, encoded by AH014574, AH014571, AH005655, AH017171, AH009836, AH009837, AH008595, AH008596
5. 3-oxo-2-(cis-2'-pentenyl)-cyclopentane-1-octanoate + coenzyme A + ATP => 3-oxo-2-(cis-2'-pentenyl)-cyclopentane-1-octanoyl-CoA + AMP + diphosphate (EC 6.2.1; RXN-10695)
   enzyme: 3-oxo-2-(2'-[Z]-pentenyl)cyclopentane-1-octanoate CoA ligase, encoded by AH018466, AH023681, AH017170, AH017444, AH002921
6. 3-oxo-2-(cis-2'-pentenyl)-cyclopentane-1-octanoyl-CoA + dioxygen => 3-oxo-2-(cis-2'-pentenyl)-cyclopentane-1-(E-octa-2-enoyl)-CoA + hydrogen peroxide (EC 1.3.3.6; RXN-10696)
   enzyme: fatty-acyl coenzyme A oxidase, encoded by AH018303, AH011399
7. 3-oxo-2-(cis-2'-pentenyl)-cyclopentane-1-(E-octa-2-enoyl)-CoA + H2O => 3-oxo-2-(cis-2'-pentenyl)-cyclopentane-1-(3R-hydroxyoctanoyl)-CoA (EC 4.2.1.17; RXN-10697)
   no enzyme is linked to this step in the database
8. NAD+ + 3-oxo-2-(cis-2'-pentenyl)-cyclopentane-1-(3R-hydroxyoctanoyl)-CoA => NADH + H+ + 3-oxo-2-(cis-2'-pentenyl)-cyclopentane-1-(3-oxooctanoyl)-CoA (EC 1.1.1.35; RXN-10698)
   no enzyme is linked to this step in the database
9. 3-oxo-2-(cis-2'-pentenyl)-cyclopentane-1-(3-oxooctanoyl)-CoA + coenzyme A => 3-oxo-2-(cis-2'-pentenyl)-cyclopentane-1-hexanoyl-CoA + acetyl-CoA (EC 2.3.1.16; RXN-10699)
   no enzyme is linked to this step in the database
10. 3-oxo-2-(cis-2'-pentenyl)-cyclopentane-1-hexanoyl-CoA + dioxygen => 3-oxo-2-(cis-2'-pentenyl)-cyclopentane-1-(E-hexa-2-enoyl)-CoA + hydrogen peroxide (EC 1.3.3.6; RXN-10706)
   enzyme: fatty-acyl coenzyme A oxidase, encoded by AH018303, AH011399
11. 3-oxo-2-(cis-2'-pentenyl)-cyclopentane-1-(E-hexa-2-enoyl)-CoA + H2O => 3-oxo-2-(cis-2'-pentenyl)-cyclopentane-1-(3R-hydroxyhexanoyl)-CoA (EC 4.2.1.17; RXN-10704)
   no enzyme is linked to this step in the database
12. NAD+ + 3-oxo-2-(cis-2'-pentenyl)-cyclopentane-1-(3R-hydroxyhexanoyl)-CoA => NADH + H+ + 3-oxo-2-(cis-2'-pentenyl)-cyclopentane-1-(3-oxohexanoyl)-CoA (EC 1.1.1.35; RXN-10702)
   no enzyme is linked to this step in the database
13. 3-oxo-2-(cis-2'-pentenyl)-cyclopentane-1-(3-oxohexanoyl)-CoA + coenzyme A => 3-oxo-2-(cis-2'-pentenyl)-cyclopentane-1-butanoyl-CoA + acetyl-CoA (EC 2.3.1.16; RXN-10700)
   no enzyme is linked to this step in the database
14. 3-oxo-2-(cis-2'-pentenyl)-cyclopentane-1-butanoyl-CoA + dioxygen => 3-oxo-2-(cis-2'-pentenyl)-cyclopentane-1-(E-buta-2-enoyl)-CoA + hydrogen peroxide (EC 1.3.3.6; RXN-10707)
   no enzyme is linked to this step in the database
15. 3-oxo-2-(cis-2'-pentenyl)-cyclopentane-1-(E-buta-2-enoyl)-CoA + H2O => 3-oxo-2-(cis-2'-pentenyl)-cyclopentane-1-(3R-hydroxybutanoyl)-CoA (EC 4.2.1.17; RXN-10705)
   no enzyme is linked to this step in the database
16. NAD+ + 3-oxo-2-(cis-2'-pentenyl)-cyclopentane-1-(3R-hydroxybutanoyl)-CoA => NADH + H+ + 3-oxo-2-(cis-2'-pentenyl)-cyclopentane-1-(3-oxobutanoyl)-CoA (EC 1.1.1.35; RXN-10703)
   no enzyme is linked to this step in the database
17. 3-oxo-2-(cis-2'-pentenyl)-cyclopentane-1-(3-oxobutanoyl)-CoA + coenzyme A => (+)-7-epi-jasmonoyl-CoA + acetyl-CoA (EC 2.3.1.16; RXN-10701)
   no enzyme is linked to this step in the database
18. (+)-7-epi-jasmonoyl-CoA + H2O => H+ + (+)-7-epi-jasmonate + coenzyme A (EC 3.1.2.20; RXN-10708)
   no enzyme is linked to this step in the database
19. (+)-7-epi-jasmonate <=> (-)-jasmonate (RXN-745; spontaneous)

Genes (30): AH013381, AH022350, AH004925, AH010916, AH010919, AH010917, AH004511, AH001880, AH000844, AH001881, AH000843, AH001866, AH014657, AH022900, AH016503, AH014574, AH014571, AH005655, AH017171, AH009836, AH009837, AH008595, AH008596, AH018466, AH023681, AH017170, AH017444, AH002921, AH018303, AH011399
